Gut microbiome atlas model msp_0579: One carbon pool by folate
Organism: unclassified Lachnospiraceae (metagenomic species pangenome msp_0579)
12 reactions.
The model file names no subsystems; reactions are grouped by the subsystem or pathway that their identifiers have in BiGG, VMH, KEGG or MetaCyc, so a group may be only a fragment of its pathway.

1. 5,6,7,8-Tetrahydrofolate:NAD+ oxidoreductase, EC 1.5.1.3
   NADH + H+ + Dihydrofolate => NAD + Tetrahydrofolate  (cytosol)

2. Formate:tetrahydrofolate ligase (ADP-forming), EC 3.5.4.9, 6.3.4.3
   ATP + Formate + Tetrahydrofolate => ADP + Phosphate + 10-Formyltetrahydrofolate  (cytosol)

3. 10-Formyltetrahydrofolate:L-methionyl-tRNA N-formyltransferase, EC 2.1.2.9
   10-Formyltetrahydrofolate + L-Methionyl-tRNA => H+ + Tetrahydrofolate + N-Formylmethionyl-tRNA  (cytosol)

4. dihydrofolate reductase, EC 1.5.1.3
   2 NADP + Tetrahydrofolate => 2 NADPH + 2 H+ + Folate  (cytosol)

5. 5,6,7,8-Tetrahydrofolate:NAD+ oxidoreductase, EC 1.5.1.3
   2 NAD + Tetrahydrofolate <=> 2 NADH + 2 H+ + Folate  (cytosol)

6. 5,6,7,8-Tetrahydrofolate:NADP+ oxidoreductase, EC 1.5.1.3
   NADPH + H+ + Dihydrofolate => NADP + Tetrahydrofolate  (cytosol)

7. 5-methyltetrahydrofolate:NADP+ oxidoreductase, EC 1.5.1.20, 1.7.99.5
   NADPH + H+ + 5-10-Methylenetetrahydrofolate => NADP + 5-Methyltetrahydrofolate  (cytosol)

8. Dihydrofolate:NAD+ oxidoreductase, EC 1.5.1.3
   NAD + Dihydrofolate => NADH + H+ + Folate  (cytosol)

9. Dihydrofolate:NADP+ oxidoreductase, EC 1.5.1.3
   NADP + Dihydrofolate => NADPH + H+ + Folate  (cytosol)

10. S-Aminomethyldihydrolipoylprotein:(6S)-tetrahydrofolate, EC 2.1.2.10
   H2O + 5-10-Methenyltetrahydrofolate <=> H+ + 5-Formyltetrahydrofolate  (cytosol)

11. rxn03005, EC 2.1.2.2
   H2O + 5-10-Methenyltetrahydrofolate + GAR => 2 H+ + Tetrahydrofolate + N-Formyl-GAR  (cytosol)

12. 5-methyltetrahydrofolate:NAD+ oxidoreductase, EC 1.5.1.20
   NADH + H+ + 5-10-Methylenetetrahydrofolate => NAD + 5-Methyltetrahydrofolate  (cytosol)